MapMan bin: Photosynthesis > photophosphorylation > ATP synthase complex
Species: Chenopodium quinoa
Database: MapMan bin assignment (MapMan store resource 546)
Identifier: 1.1.9
Parent bin: Photosynthesis > photophosphorylation
Child terms with annotated genes: Photosynthesis > photophosphorylation > ATP synthase complex > membrane CF0 subcomplex (10); Photosynthesis > photophosphorylation > ATP synthase complex > peripheral CF1 subcomplex (14); Photosynthesis > photophosphorylation > ATP synthase complex > assembly (7)

Photosynthesis > photophosphorylation > ATP synthase complex > membrane CF0 subcomplex (10):
- aur62031529-ra
- aur62012105-ra
- aur62039691-ra
- yp_009380118.1
- aur62012407-ra
- yp_009380117.1
- aur62044181-ra
- aur62012106-ra
- aur62043346-ra
- yp_009380116.1

Photosynthesis > photophosphorylation > ATP synthase complex > peripheral CF1 subcomplex (14):
- aur62004683-ra
- aur62005671-ra
- aur62006477-ra
- aur62010529-ra
- aur62012710-ra
- aur62015783-ra
- aur62020434-ra
- aur62021944-ra
- aur62028884-ra
- aur62032524-ra
- aur62043345-ra
- yp_009380115.1
- yp_009380137.1
- yp_009380138.1

Photosynthesis > photophosphorylation > ATP synthase complex > assembly (7):
aur62010417-ra, aur62016798-ra, aur62018125-ra, aur62033094-ra, aur62034457-ra, aur62037610-ra, aur62039018-ra
